Organism: Chitinivibrio alkaliphilus ACht1. Proteins placed by automatic annotation (unreviewed entries).

Sub-pathway: formate from pyruvate
Step 1 of 1: formate C-acetyltransferase (EC 2.3.1.54). Genes: CALK_2171 (U7D5X6)
  formate + acetyl-CoA = pyruvate + CoA [RHEA:11844]

Pathway: pyruvate fermentation (fermentation) in Chitinivibrio alkaliphilus ACht1.
